Glycolysis in Pseudoclavibacter terrae

Class: Carbohydrate degradation. Proteins placed by automatic annotation (unreviewed entries).

Sub-pathway: D-glyceraldehyde 3-phosphate and glycerone phosphate from D-glucose
Step 3 of 4: 6-phosphofructokinase (EC 2.7.1.11). Genes: pfkA (F8O03_01085, A0A7J5B484)
  beta-D-fructose 6-phosphate + ATP = beta-D-fructose 1,6-bisphosphate + ADP + H(+) [RHEA:16109]
Step 4 of 4: fructose-bisphosphate aldolase (EC 4.1.2.13). Genes: fbaA (F8O03_04645, A0A7J5B673)
  beta-D-fructose 1,6-bisphosphate = D-glyceraldehyde 3-phosphate + dihydroxyacetone phosphate [RHEA:14729]

Sub-pathway: D-glyceraldehyde 3-phosphate from glycerone phosphate
Step 1 of 1: triose-phosphate isomerase (EC 5.3.1.1). Genes: tpiA (F8O03_08410, A0A7J5B497)
  D-glyceraldehyde 3-phosphate = dihydroxyacetone phosphate [RHEA:18585]

Sub-pathway: pyruvate from D-glyceraldehyde 3-phosphate
Step 2 of 5: phosphoglycerate kinase (EC 2.7.2.3). Genes: pgk (F8O03_08415, A0A7J5B306)
  (2R)-3-phosphoglycerate + ATP = (2R)-3-phospho-glyceroyl phosphate + ADP [RHEA:14801]
Step 3 of 5: phosphoglycerate mutase (2,3-diphosphoglycerate-dependent) (EC 5.4.2.11); phosphoglycerate mutase (2,3-diphosphoglycerate-independent) (EC 5.4.2.12). Genes: gpmA (F8O03_03710, A0A7J5B5R4)
  (2R)-2-phosphoglycerate = (2R)-3-phosphoglycerate [RHEA:15901]
Step 4 of 5: phosphopyruvate hydratase (EC 4.2.1.11). Genes: eno (F8O03_04515, A0A7J5B654)
  (2R)-2-phosphoglycerate = phosphoenolpyruvate + H2O [RHEA:10164]
Step 5 of 5: pyruvate kinase (EC 2.7.1.40). Genes: pyk (F8O03_08570, A0A7J5B5L5)
  pyruvate + ATP = phosphoenolpyruvate + ADP + H(+) [RHEA:18157]
